Chorismate biosynthesis in Streptomyces xinghaiensis

Class: Metabolic intermediate biosynthesis. Proteins placed by automatic annotation (unreviewed entries).

Sub-pathway: chorismate from D-erythrose 4-phosphate and phosphoenolpyruvate
Step 1 of 7: 3-deoxy-7-phosphoheptulonate synthase (EC 2.5.1.54). Genes: SFRA_002905 (A0A3R7HN45)
  D-erythrose 4-phosphate + phosphoenolpyruvate + H2O = 7-phospho-2-dehydro-3-deoxy-D-arabino-heptonate + phosphate [RHEA:14717]
Step 2 of 7: 3-dehydroquinate synthase (EC 4.2.3.4). Genes: aroB (SFRA_011340, A0A3M8FBC7)
  7-phospho-2-dehydro-3-deoxy-D-arabino-heptonate = 3-dehydroquinate + phosphate [RHEA:21968]
Step 3 of 7: 3-dehydroquinate dehydratase (EC 4.2.1.10). Genes: aroQ (SFRA_011345, A0A3R7FGG0)
  3-dehydroquinate = 3-dehydroshikimate + H2O [RHEA:21096]
Step 5 of 7: shikimate kinase (EC 2.7.1.71). Genes: aroK (SFRA_011335, A0A420V5F4)
  shikimate + ATP = 3-phosphoshikimate + ADP + H(+) [RHEA:13121]
Step 6 of 7: 3-phosphoshikimate 1-carboxyvinyltransferase (EC 2.5.1.19). Genes: aroA (SFRA_007940, A0A3R7EVJ9)
  3-phosphoshikimate + phosphoenolpyruvate = 5-O-(1-carboxyvinyl)-3-phosphoshikimate + phosphate [RHEA:21256]
Step 7 of 7: chorismate synthase (EC 4.2.3.5). Genes: aroC (SFRA_011330, A0A3M8F8P6)
  5-O-(1-carboxyvinyl)-3-phosphoshikimate = chorismate + phosphate [RHEA:21020]
